A KEGG organism pathway
Organism: Anaerolinea thermophila (Prokaryotes > Bacteria > Chloroflexota > Anaerolinea)
The steps and any description are KEGG's general ones. This genome's genes are matched to them by orthology.

[Genes]
- mfd (ANT_20420): transcription-repair coupling factor [K03723; EC 5.6.2.4]
- uvrA (ANT_23100): uvrABC system protein A [K03701]
- uvrB (ANT_19970): uvrABC system protein B [K03702]
- uvrC (ANT_05230): uvrABC system protein C [K03703]
- pcrA (ANT_25570): ATP-dependent DNA helicase PcrA [K03657; EC 5.6.2.4]
- ANT_19790: putative ATP-dependent DNA helicase [K03657; EC 5.6.2.4]
- polA (ANT_30340): DNA polymerase I [K02335; EC 2.7.7.7]
- ligA (ANT_15470): DNA ligase [K01972; EC 6.5.1.2]

Name of this pathway: Nucleotide excision repair - Anaerolinea thermophila
KEGG pathway atm03420
Class: Genetic Information Processing > Replication and repair
